One subsystem of EMBL GEMs Methylobacter marinus A45, a genome-scale metabolic model of Methylobacter marinus A45: 21 reactions and 21 genes.
The model file names no subsystems; reactions are grouped by the subsystem or pathway that their identifiers have in BiGG, VMH, KEGG or MetaCyc, so a group may be only a fragment of its pathway.

- L-Aspartate + GTP + IMP => N6-(1,2-Dicarboxyethyl)-AMP + GDP + 2 H+ + Phosphate in the cytosol. Adenylosuccinate synthase (EC 6.3.4.4), encoded by WP_020160438.1.
- N6-(1,2-Dicarboxyethyl)-AMP <=> AMP + Fumarate in the cytosol. Adenylsuccinate lyase (EC 4.3.2.2), encoded by WP_020157606.1.
- (S)-2-[5-Amino-1-(5-phospho-D-ribosyl)imidazole-4-carboxamido]succinate <=> 5-Amino-1-(5-Phospho-D-ribosyl)imidazole-4-carboxamide + Fumarate in the cytosol. Adenylosuccinate lyase (EC 4.3.2.2), encoded by WP_020157606.1.
- 10-Formyltetrahydrofolate + 5-Amino-1-(5-Phospho-D-ribosyl)imidazole-4-carboxamide <=> 5-Formamido-1-(5-phospho-D-ribosyl)imidazole-4-carboxamide + 5,6,7,8-Tetrahydrofolate in the cytosol. Phosphoribosylaminoimidazolecarboxamide formyltransferase (EC 2.1.2.3), encoded by WP_020159099.1.
- H2O + IMP <=> 5-Formamido-1-(5-phospho-D-ribosyl)imidazole-4-carboxamide in the cytosol. IMP cyclohydrolase (EC 3.5.4.10), encoded by WP_020159099.1.
- 10-Formyltetrahydrofolate + N1-(5-Phospho-D-ribosyl)glycinamide <=> N2-Formyl-N1-(5-phospho-D-ribosyl)glycinamide + H+ + 5,6,7,8-Tetrahydrofolate in the cytosol. Phosphoribosylglycinamide formyltransferase (EC 2.1.2.2), encoded by WP_020158176.1.
- ATP + N2-Formyl-N1-(5-phospho-D-ribosyl)glycinamide + L-Glutamine + H2O => ADP + 2-(Formamido)-N1-(5-phospho-D-ribosyl)acetamidine + L-Glutamate + H+ + Phosphate in the cytosol. Phosphoribosylformylglycinamidine synthase (EC 6.3.5.3), encoded by WP_027147326.1.
- ATP + 2-(Formamido)-N1-(5-phospho-D-ribosyl)acetamidine => ADP + 5-amino-1-(5-phospho-D-ribosyl)imidazole + 2 H+ + Phosphate in the cytosol. Phosphoribosylaminoimidazole synthase (EC 6.3.3.1), encoded by WP_020159432.1.
- L-Aspartate + Carbamoyl phosphate => N-Carbamoyl-L-aspartate + H+ + Phosphate in the cytosol. Aspartate carbamoyltransferase (EC 2.1.3.2), encoded by WP_020158332.1.
- (S)-Dihydroorotate + H2O <=> N-Carbamoyl-L-aspartate + H+ in the cytosol. Dihydroorotase (EC 3.5.2.3), encoded by WP_020157320.1 or WP_020158331.1.
- ATP + L-Glutamine + H2O + UTP => ADP + CTP + L-Glutamate + 2 H+ + Phosphate in the cytosol. CTP synthase (glutamine) (EC 6.3.4.2), encoded by WP_020157057.1 or WP_020157836.1.
- (S)-Dihydroorotate + Ubiquinone-8 => Orotate + Ubiquinol-8 in the cytosol. Dihydoorotic acid dehydrogenase (quinone8), encoded by WP_027147235.1.
- Orotidine 5'-phosphate + Diphosphate <=> Orotate + 5-Phospho-alpha-D-ribose 1-diphosphate in the cytosol. Orotate phosphoribosyltransferase (EC 2.4.2.10), encoded by WP_020158813.1.
- L-Glutamine + H2O + 5-Phospho-alpha-D-ribose 1-diphosphate => L-Glutamate + Diphosphate + 5-Phospho-beta-D-ribosylamine in the cytosol. Glutamine phosphoribosyldiphosphate amidotransferase (EC 2.4.2.14), encoded by WP_027147338.1.
- ATP + Glycine + 5-Phospho-beta-D-ribosylamine <=> ADP + N1-(5-Phospho-D-ribosyl)glycinamide + H+ + Phosphate in the cytosol. Phosphoribosylglycinamide synthase (EC 6.3.4.13), encoded by WP_020159098.1.
- (S)-Dihydroorotate + Menaquinone 8 => Menaquinol 8 + Orotate in the cytosol. Dihydroorotic acid (menaquinone-8), encoded by WP_027147235.1.
- (S)-Dihydroorotate + O2 => Hydrogen peroxide + Orotate in the cytosol. Dihydoorotic acid dehydrogenase  irreversible (EC 1.3.99.11), encoded by WP_027147235.1.
- H2O + IMP + NAD+ => H+ + NADH + Xanthosine 5'-phosphate in the cytosol. IMP dehydrogenase (EC 1.1.1.205), encoded by WP_020157049.1 or WP_020158983.1 or WP_020159074.1.
- ATP + L-Glutamine + H2O + Xanthosine 5'-phosphate => AMP + L-Glutamate + GMP + 2 H+ + Diphosphate in the cytosol. GMP synthase (EC 6.3.5.2), encoded by WP_020158984.1.
- H+ + Orotidine 5'-phosphate => CO2 + UMP in the cytosol. Orotidine-5'-phosphate decarboxylase (EC 4.1.1.23), encoded by WP_020157985.1.
- 5-amino-1-(5-phospho-D-ribosyl)imidazole-4-carboxylate + L-Aspartate + ATP => (S)-2-[5-Amino-1-(5-phospho-D-ribosyl)imidazole-4-carboxamido]succinate + ADP + H+ + Phosphate in the cytosol. Phosphoribosylaminoimidazolesuccinocarboxamide synthase (EC 6.3.2.6), encoded by WP_020159024.1.

Genes: WP_020157606.1, WP_020160438.1, WP_020159099.1, WP_020158332.1, WP_020157057.1, WP_020157836.1, WP_027147235.1, WP_020157320.1, WP_020158331.1, WP_020158176.1, WP_027147338.1, WP_020158984.1, WP_020157049.1, WP_020158983.1, WP_020159074.1, WP_020157985.1, WP_020158813.1, WP_020159098.1, WP_020159432.1, WP_020159024.1, WP_027147326.1

Subsystem: Purine and Pyrimidine Biosynthesis